Phosphatidylinositol phosphate biosynthesis in Scytalopus superciliaris

Class: Phospholipid metabolism. Proteins placed by automatic annotation (unreviewed entries).

Member: phosphatidylinositol-4,5-bisphosphate 3-kinase (EC 2.7.1.153); phosphatidylinositol 3-kinase (EC 2.7.1.137). Genes: Pik3cd (SCYSUP_R10714, A0A7L1YZQ6)
  a 1,2-diacyl-sn-glycero-3-phospho-(1D-myo-inositol-4,5-bisphosphate) + ATP = a 1,2-diacyl-sn-glycero-3-phospho-(1D-myo-inositol-3,4,5-trisphosphate) + ADP + H(+) [RHEA:21292]
  a 1,2-diacyl-sn-glycero-3-phospho-(1D-myo-inositol) + ATP = a 1,2-diacyl-sn-glycero-3-phospho-(1D-myo-inositol-3-phosphate) + ADP + H(+) [RHEA:12709]
  1-octadecanoyl-2-(5Z,8Z,11Z,14Z)-eicosatetraenoyl-sn-glycero-3-phospho-1D-myo-inositol 4,5-bisphosphate + ATP = 1-octadecanoyl-2-(5Z,8Z,11Z,14Z-eicosatetraenoyl)-sn-glycero-3-phospho-(1D-myo-inositol 3,4,5-triphosphate) + ADP + H(+) [RHEA:43396]
Member: phosphatidylinositol-4,5-bisphosphate 3-kinase (EC 2.7.1.153); non-specific serine/threonine protein kinase (EC 2.7.11.1); phosphatidylinositol 3-kinase (EC 2.7.1.137); phosphatidylinositol-4-phosphate 3-kinase (EC 2.7.1.154). Genes: Pik3cg (SCYSUP_R09404, A0A7L1YAJ2)
  a 1,2-diacyl-sn-glycero-3-phospho-(1D-myo-inositol-4,5-bisphosphate) + ATP = a 1,2-diacyl-sn-glycero-3-phospho-(1D-myo-inositol-3,4,5-trisphosphate) + ADP + H(+) [RHEA:21292]
  L-seryl-[protein] + ATP = O-phospho-L-seryl-[protein] + ADP + H(+) [RHEA:17989]
  a 1,2-diacyl-sn-glycero-3-phospho-(1D-myo-inositol) + ATP = a 1,2-diacyl-sn-glycero-3-phospho-(1D-myo-inositol-3-phosphate) + ADP + H(+) [RHEA:12709]
  a 1,2-diacyl-sn-glycero-3-phospho-(1D-myo-inositol 4-phosphate) + ATP = a 1,2-diacyl-sn-glycero-3-phospho-(1D-myo-inositol-3,4-bisphosphate) + ADP + H(+) [RHEA:18373]
